Pathway: Biosynthesis of various plant secondary metabolites - Fictibacillus tiangongensis JL2B1089
KEGG pathway ftgc00999
Organism: Fictibacillus tiangongensis JL2B1089
The steps and any description are KEGG's general ones. This genome's genes are matched to them by orthology.
Only part of this genome's gene assignments is listed here.
Class: Metabolism > Biosynthesis of other secondary metabolites

[Reactions]
- L-Methionine => S-Adenosyl-L-methionine. Orthophosphate + Diphosphate + S-Adenosyl-L-methionine <=> ATP + L-Methionine + H2O (R00177, EC 2.5.1.6). Catalysed by S-adenosylmethionine synthetase: metK (ACNJYY_16240).
